# Glyoxylate and dicarboxylate metabolism - Psychrobacillus sp. AK 1817
KEGG pathway psyh00630
Organism: Psychrobacillus sp. AK 1817 (Prokaryotes > Bacteria > Bacilli > Psychrobacillus)
Derived from the reference map by orthology, which does not show that the pathway is active here.
Class: Metabolism > Carbohydrate metabolism

## Glyoxylate cycle (module M00012, complete in this genome)
1. Acetyl-CoA + Oxaloacetate <=> Citrate. Citrate + CoA <=> Acetyl-CoA + H2O + Oxaloacetate (R00351, EC 2.3.3.1, 2.3.3.5). Catalysed by citrate synthase: D0S48_01285; 2-methylcitrate synthase: D0S48_19865.
2. Citrate <=> cis-Aconitate. Citrate <=> cis-Aconitate + H2O (R01325, EC 4.2.1.3). Catalysed by aconitate hydratase A / 2-methylisocitrate dehydratase: acnA (D0S48_02505).
3. cis-Aconitate <=> Isocitrate. Isocitrate <=> cis-Aconitate + H2O (R01900, EC 4.2.1.3). Catalysed by aconitate hydratase A / 2-methylisocitrate dehydratase: acnA.
4. Isocitrate => Glyoxylate. Isocitrate <=> Succinate + Glyoxylate (R00479, EC 4.1.3.1). Catalysed by isocitrate/methylisocitrate lyase: D0S48_11255.
5. Acetyl-CoA + Glyoxylate <=> (S)-Malate. (S)-Malate + CoA <=> Acetyl-CoA + H2O + Glyoxylate (R00472, EC 2.3.3.9). Catalysed by malate synthase: D0S48_11250.
6. (S)-Malate <=> Oxaloacetate. (S)-Malate + NAD+ <=> Oxaloacetate + NADH + H+ (R00342, EC 1.1.1.37). Catalysed by malate dehydrogenase: mdh (D0S48_19875).

## Propanoyl-CoA metabolism, propanoyl-CoA => succinyl-CoA (module M00741, partly present)
1. Propanoyl-CoA => (S)-Methylmalonyl-CoA. ATP + Propanoyl-CoA + HCO3- <=> ADP + Orthophosphate + (S)-Methylmalonyl-CoA (R01859, EC 6.4.1.3). Catalysed by propionyl-CoA carboxylase beta subunit: D0S48_01615.
2. (S)-Methylmalonyl-CoA => (R)-Methylmalonyl-CoA. (R)-Methylmalonyl-CoA <=> (S)-Methylmalonyl-CoA (R02765, EC 5.1.99.1). Catalysed by methylmalonyl-CoA/ethylmalonyl-CoA epimerase: mce (D0S48_01610).
3. (R)-Methylmalonyl-CoA <=> Succinyl-CoA (R00833, EC 5.4.99.2). Catalysed by methylmalonyl-CoA mutase: D0S48_01590, D0S48_01595.

## Further reactions
  Acetyl-CoA => Acetoacetyl-CoA. 2 Acetyl-CoA <=> CoA + Acetoacetyl-CoA (R00238, EC 2.3.1.9). Catalysed by acetyl-CoA C-acetyltransferase: D0S48_04010, D0S48_09105, D0S48_15650.
  Acetoacetyl-CoA => (R)-3-Hydroxybutanoyl-CoA. (R)-3-Hydroxybutanoyl-CoA + NADP+ <=> Acetoacetyl-CoA + NADPH + H+ (R01977, EC 1.1.1.36). Catalysed by acetoacetyl-CoA reductase: D0S48_07135.
  (2S)-Ethylmalonyl-CoA <=> (2R)-Ethylmalonyl-CoA (R09979, EC 5.1.99.1). Catalysed by methylmalonyl-CoA/ethylmalonyl-CoA epimerase: mce.
  2-Phosphoglycolate => Glycolate. 2-Phosphoglycolate + H2O <=> Glycolate + Orthophosphate (R01334, EC 3.1.3.18). Catalysed by phosphoglycolate phosphatase: D0S48_01820, D0S48_16100.
  Hydrogen peroxide => Oxygen. 2 Hydrogen peroxide <=> Oxygen + 2 H2O (R00009, EC 1.11.1.6). Catalysed by catalase: D0S48_01935, D0S48_03390, D0S48_14365, D0S48_16085, D0S48_18105.
  Glycine => L-Serine. 5,10-Methylenetetrahydrofolate + Glycine + H2O <=> Tetrahydrofolate + L-Serine (R00945, EC 2.1.2.1). Catalysed by glycine hydroxymethyltransferase: D0S48_08680.
  Hydroxypyruvate => D-Glycerate. D-Glycerate + NAD+ <=> Hydroxypyruvate + NADH + H+ (R01388, EC 1.1.1.26). Catalysed by glyoxylate reductase: D0S48_11055.
  Glycine => Ammonia. Glycine + Tetrahydrofolate + NAD+ <=> 5,10-Methylenetetrahydrofolate + Ammonia + CO2 + NADH + H+ (R01221, EC 1.4.1.27). Catalysed by glycine cleavage system P protein (glycine dehydrogenase) subunit 1: D0S48_01070; glycine cleavage system P protein (glycine dehydrogenase) subunit 2: D0S48_01075; dihydrolipoyl dehydrogenase: lpdA (D0S48_01245), D0S48_01870, lpdA (D0S48_06270); glycine cleavage system T protein (aminomethyltransferase): gcvT (D0S48_01065); glycine cleavage system H protein: gcvH (D0S48_18635).
  Glycolate <=> Glyoxylate. Glycolate + NAD+ <=> Glyoxylate + NADH + H+ (R00717, EC 1.1.1.26). Catalysed by glyoxylate reductase: D0S48_11055.
  L-Glutamate => L-Glutamine. ATP + L-Glutamate + Ammonia <=> ADP + Orthophosphate + L-Glutamine (R00253, EC 6.3.1.2). Catalysed by glutamine synthetase: glnA (D0S48_04265).
  D-Glycerate <=> 2-Hydroxy-3-oxopropanoate. D-Glycerate + NAD+ <=> 2-Hydroxy-3-oxopropanoate + NADH + H+ (R01745, EC 1.1.1.60). Catalysed by 2-hydroxy-3-oxopropionate reductase: D0S48_17825.
  D-Glycerate <=> 2-Hydroxy-3-oxopropanoate. D-Glycerate + NADP+ <=> 2-Hydroxy-3-oxopropanoate + NADPH + H+ (R01747, EC 1.1.1.60). Catalysed by 2-hydroxy-3-oxopropionate reductase: D0S48_17825.
  D-Glycerate => 2-Phospho-D-glycerate. D-Glycerate + ATP <=> 2-Phospho-D-glycerate + ADP (R08572, EC 2.7.1.165). Catalysed by glycerate 2-kinase: D0S48_07540.
  Acetate => Acetyl-CoA. ATP + Acetate + CoA <=> AMP + Diphosphate + Acetyl-CoA (R00235, EC 6.2.1.1). Catalysed by acetyl-CoA synthetase: D0S48_19515, D0S48_19735.
  N-Formylderivatives => Formate. 10-Formyltetrahydrofolate + H2O <=> Formate + Tetrahydrofolate (R00944, EC 3.5.1.10). Catalysed by formyltetrahydrofolate deformylase: purU (D0S48_15695).
  N-Formylderivatives => Formate. L-Formylkynurenine + H2O <=> Formate + L-Kynurenine (R01959, EC 3.5.1.9). Catalysed by arylformamidase: D0S48_09620, kynB (D0S48_16035).
  meso-Tartaric acid <=> 2-Hydroxy-3-oxosuccinate. meso-Tartaric acid + NAD+ <=> 2-Hydroxy-3-oxosuccinate + NADH + H+ (R02545, EC 1.1.1.93). Catalysed by tartrate dehydrogenase/decarboxylase / D-malate dehydrogenase: D0S48_07775.
  (R,R)-Tartaric acid <=> 2-Hydroxy-3-oxosuccinate. (R,R)-Tartaric acid + NAD+ <=> 2-Hydroxy-3-oxosuccinate + NADH + H+ (R06180, EC 1.1.1.93). Catalysed by tartrate dehydrogenase/decarboxylase / D-malate dehydrogenase: D0S48_07775.

## Modules complete in this genome
  Glyoxylate cycle (M00012)
  Glycine cleavage system (M00621)
